RNA biosynthesis > RNA polymerase I-dependent transcription
Physcomitrium patens, MapMan bin assignment (MapMan store resource 542)

Identifier: 15.2
Parent bin: RNA biosynthesis
Child terms with annotated genes: RNA biosynthesis > RNA polymerase I-dependent transcription > basal transcription factor (TFIa/RRN3) (3); RNA biosynthesis > RNA polymerase I-dependent transcription > transcription initiation factor (CCG/MEE12) (1); RNA biosynthesis > RNA polymerase I-dependent transcription > regulatory protein (CBP) of CCG/MEE12 activity (2); RNA biosynthesis > RNA polymerase I-dependent transcription > TFIf basal transcription factor heterodimer (2); RNA biosynthesis > RNA polymerase I-dependent transcription > transcription termination factor (TTF1) (1)

RNA biosynthesis > RNA polymerase I-dependent transcription > basal transcription factor (TFIa/RRN3) (3):
- pp3c18_6750v3.1
- pp3c18_6751v3.1
- pp3c21_14490v3.1

RNA biosynthesis > RNA polymerase I-dependent transcription > transcription initiation factor (CCG/MEE12) (1):
- pp3c9_8400v3.1

RNA biosynthesis > RNA polymerase I-dependent transcription > regulatory protein (CBP) of CCG/MEE12 activity (2):
- pp3c5_28350v3.1
- pp3c25_14850v3.1

RNA biosynthesis > RNA polymerase I-dependent transcription > TFIf basal transcription factor heterodimer (2):
pp3c21_5120v3.1 pp3c8_24340v3.1

RNA biosynthesis > RNA polymerase I-dependent transcription > transcription termination factor (TTF1) (1):
- pp3c4_2120v3.1
